Reproductive structure development

Organism: Arabidopsis thaliana
Source: Plant Reactome R-ATH-9031669; GO: reproductive structure development (GO:0048608)

Inferred computationally, by protein orthology, from the curated rice pathway; names of forms and residue numbers follow that pathway's proteins.

Part of: Growth and developmental processes
Sub-pathways:
- Reproductive meristem phase change
- Flower development
- Inflorescence development
- Anther and pollen development
- Seed development

Members (sub-pathways included) (148): ADG1, AFB2, AFB3, AFB4, AFB5, AG, AGL13, AGL6, AN3, APL1, APL2, APL3, APL4, ARA7, ARF10, ARF16, ARF17, ARF19, ARF2, ARF6, ARF8, AT1G03960, AT1G13460, AT1G54450, AT1G63100, AT1G70820, AT1G75340, AT2G36360, AT3G21330, AT3G26020, AT4G01180, AT4G03950, AT5G17530, AT5G28850, AT5G28900, AT5G44090, AT5G59390, ATB BETA, ATX1, ATX2, AXR3, B ALPHA, BEH1, BEH2, BEH4, BES1, BIM1, BIN2, BSK1, BSK2, BSL1, BSL2, BSL3, BZR1, CIPK3, CO, COL1, COL2, COP1, DBE1, DEX1, EMB2729, EMF2, ETT, FAR2, FDM3, FDM4, FYPP1, FYPP3, GBSS1, GPT1, GPT2, GRF1, GRF2, GRF3, GRF5, GRF6, GRF7, GRF8, GRH1, GSK1, HD2C, HDA3, IAA10, IAA11, IAA12, IAA13, IAA14, IAA16, IAA18, IAA26, IAA27, IAA31, IAA7, IDN2, ISA1, ISA3, KIN10, KIN11, LDA, LOG2, LOG7, MBR2, MP, NPH4, PGM2, PGM3, PGMP, PHYB, PHYD, PIF4, PIL6, PIN1, PIN3, PIN4, PIN7, PP2A, PP2A-1, PP2A-2, PP2A-3, PP2A-4, PPX1, PPX2, RABF2A, RAP2.7, RD21B, SBE2.1, SBE2.2, SHP1, SHP2, SKdZeta, SPL3, SPL4, SPL5, SS1, SS2, SS3, SS4, TIR1, TPL, TPR1, TPR2, TPR3, VEL1, VIN3, VRN2, VRN5, WDR5a